Glyoxylate cycle in Antarctobacter heliothermus

Class: Carbohydrate metabolism. Proteins placed by automatic annotation (unreviewed entries).

Sub-pathway: (S)-malate from isocitrate
Step 2 of 2: malate synthase (EC 2.3.3.9). Genes: glcB (ANTHELSMS3_03795, A0A222E8B5)
  glyoxylate + acetyl-CoA + H2O = (S)-malate + CoA + H(+) [RHEA:18181]
